# Bacterial secretion system - Natrinema longum
KEGG pathway hlo03070
Organism: Natrinema longum (Prokaryotes > Archaea > Methanobacteriota > Natrinema)
The steps and any description are KEGG's general ones. This genome's genes are matched to them by orthology.
Class: Environmental Information Processing > Membrane transport

Genes
J0X27_06745: preprotein translocase subunit SecD [K03072]
J0X27_06740: protein translocase subunit SecF [K03074]
secY (J0X27_04610): preprotein translocase subunit SecY [K03076]
ftsY (J0X27_10340): signal recognition particle-docking protein FtsY [K03110]
ffh (J0X27_07665): signal recognition particle protein [K03106; EC 3.6.5.4]
tatA (J0X27_15270): twin-arginine translocase TatA/TatE family subunit [K03116]
J0X27_07720: preprotein translocase subunit TatC [K03118]
J0X27_07725: twin-arginine translocase subunit TatC [K03118]
